MapMan bin: Protein homeostasis > proteolysis > metallopeptidase activities > M16 families
Species: Trochodendron aralioides
Database: MapMan bin assignment (PLAZA 5.0)
Identifier: 19.4.5.4
Parent bin: Protein homeostasis > proteolysis > metallopeptidase activities
Child terms with annotated genes: Protein homeostasis > proteolysis > metallopeptidase activities > M16 families > peptidase (PQQL-like) (1); Protein homeostasis > proteolysis > metallopeptidase activities > M16 families > peptidase (Nardilysin-like) (4)

Protein homeostasis > proteolysis > metallopeptidase activities > M16 families > peptidase (PQQL-like) (1):
TAR383G0914

Protein homeostasis > proteolysis > metallopeptidase activities > M16 families > peptidase (Nardilysin-like) (4):
TAR369G1057 TAR623G0919 TAR633G2160 TAR636G3238
